A KEGG organism pathway
Organism: Buteo buteo (common buzzard) (Eukaryotes > Animals > Birds > Accipitriformes)
Genes are placed on KEGG's reference pathway by orthology. The organism may not use every step.
Only part of this genome's gene assignments is listed here.

## Genes
- PIKFYVE (142031214): 1-phosphatidylinositol-3-phosphate 5-kinase [K00921; EC 2.7.1.150]
- 142030211: lysosomal acid lipase/cholesteryl ester hydrolase [K01052; EC 3.1.1.13]
- LIPA (142030221): lysosomal acid lipase/cholesteryl ester hydrolase [K01052; EC 3.1.1.13]
- PPT2 (142026289): lysosomal thioesterase PPT2 [K01074; EC 3.1.2.22]
- PPT1 (142040108): palmitoyl-protein thioesterase 1 [K01074; EC 3.1.2.22]
- NAGPA (142025710): N-acetylglucosamine-1-phosphodiester alpha-N-acetylglucosaminidase [K01125; EC 3.1.4.45]
- GALNS (142036553): N-acetylgalactosamine-6-sulfatase [K01132; EC 3.1.6.4]
- ARSA (142029648): arylsulfatase A [K01134; EC 3.1.6.8]
- ARSB (142027489): arylsulfatase B [K01135; EC 3.1.6.12]
- IDS (142043194): iduronate 2-sulfatase [K01136; EC 3.1.6.13]
- GNS (142045002): N-acetylglucosamine-6-sulfatase [K01137; EC 3.1.6.14]
- DNASE2B (142036100): deoxyribonuclease-2-beta isoform X1 [K01158; EC 3.1.22.1]
- NEU1 (142026249): sialidase-1 [K01186; EC 3.2.1.18]
- GLA (142043197): alpha-galactosidase A [K01189; EC 3.2.1.22]
- MANBA (142032807): beta-mannosidase [K01192; EC 3.2.1.25]
- GUSB (142033039): beta-glucuronidase isoform X1 [K01195; EC 3.2.1.31]
- HYAL4 (142030468): hyaluronoglucosaminidase [K01197; EC 3.2.1.35]
- SPAM1 (142030555): hyaluronoglucosaminidase [K01197; EC 3.2.1.35]
- 142030556: hyaluronoglucosaminidase [K01197; EC 3.2.1.35]
- HYAL3 (142042705): hyaluronoglucosaminidase [K01197; EC 3.2.1.35]
- HYAL2 (142042725): hyaluronoglucosaminidase [K01197; EC 3.2.1.35]
- HYAL1 (142042821): hyaluronoglucosaminidase [K01197; EC 3.2.1.35]
- GALC (142032014): galactosylceramidase [K01202; EC 3.2.1.46]
- NAGA (142042019): alpha-N-acetylgalactosaminidase [K01204; EC 3.2.1.49]
- NAGLU (142034805): alpha-N-acetylglucosaminidase [K01205; EC 3.2.1.50]
- FUCA2 (142034478): alpha-L-fucosidase [K01206; EC 3.2.1.51]
- FUCA1 (142040115): alpha-L-fucosidase [K01206; EC 3.2.1.51]
- IDUA (142027264): L-iduronidase [K01217; EC 3.2.1.76]
- CTSC (142041376): dipeptidyl peptidase 1 [K01275; EC 3.4.14.1]
- TPP1 (142041497): tripeptidyl-peptidase I [K01279; EC 3.4.14.9]
- CTSB (142040750): cathepsin B [K01363; EC 3.4.22.1]
- CTSL (142026729): procathepsin L [K01365; EC 3.4.22.15]
- 142035704: cathepsin L [K01365; EC 3.4.22.15]
- CTSH (142038856): pro-cathepsin H isoform X1 [K01366; EC 3.4.22.16]
- 142036949: cathepsin S [K01368; EC 3.4.22.27]
- 142036951: cathepsin S [K01368; EC 3.4.22.27]
- LGMN (142031983): legumain [K01369; EC 3.4.22.34]
- CTSK (142036950): cathepsin K [K01371; EC 3.4.22.38]
- CTSO (142031723): LOW QUALITY PROTEIN: cathepsin O [K01374; EC 3.4.22.42]
- CTSD (142040252): cathepsin D [K01379; EC 3.4.23.5]
- CTSE (142043511): cathepsin E [K01382; EC 3.4.23.34]
- 142044882: cathepsin E [K01382; EC 3.4.23.34]
- AGA (142031158): N4-(beta-N-acetylglucosaminyl)-L-asparaginase [K01444; EC 3.5.1.26]
- SGSH (142038622): N-sulfoglucosamine sulfohydrolase [K01565; EC 3.10.1.1]
- ATP6V1H (142029047): V-type H+-transporting ATPase subunit H [K02144]
- ATP6V1A (142033897): V-type H+-transporting ATPase subunit A [K02145; EC 7.1.2.2]
- 142036296: V-type H+-transporting ATPase subunit A [K02145; EC 7.1.2.2]
- ATP6V0D2 (142029506): V-type H+-transporting ATPase subunit d [K02146]
- ATP6V0D1 (142036811): V-type H+-transporting ATPase subunit d [K02146]
- ATP6V1B1 (142036480): V-type H+-transporting ATPase subunit B [K02147]
- ATP6V1B2 (142038251): V-type H+-transporting ATPase subunit B [K02147]
- ATP6V1C1 (142029233): V-type H+-transporting ATPase subunit C [K02148]
- ATP6V1C2 (142040842): V-type H+-transporting ATPase subunit C [K02148]
- ATP6V1D (142032166): V-type H+-transporting ATPase subunit D [K02149]
- ATP6V1E1 (142041948): V-type H+-transporting ATPase subunit E [K02150]
- ATP6V1F (142030511): V-type H+-transporting ATPase subunit F [K02151]
- ATP6V1G3 (142036004): V-type H+-transporting ATPase subunit G [K02152]
- ATP6V1G1 (142043989): V-type H+-transporting ATPase subunit G [K02152]
- ATP6V0E2 (142030275): V-type H+-transporting ATPase subunit e [K02153]
- ATP6V0E1 (142044253): V-type H+-transporting ATPase subunit e [K02153]
- ATP6V0A1 (142034803): V-type H+-transporting ATPase subunit a [K02154]
- ATP6V0A2 (142037236): V-type H+-transporting ATPase subunit a [K02154]
- TCIRG1 (142040457): V-type H+-transporting ATPase subunit a [K02154]
- ATP6V0A4 (142042246): V-type H+-transporting ATPase subunit a [K02154]
- ATP6V0C (142025711): V-type H+-transporting ATPase 16kDa proteolipid subunit [K02155]
- ATP6V0B (142036142): V-type H+-transporting ATPase 21kDa proteolipid subunit [K03661]
- ATP6AP1 (142030558): V-type H+-transporting ATPase S1 subunit [K03662]
- LAMTOR3 (142032740): ragulator complex protein LAMTOR3 [K04370]
- CLTA (142027226): clathrin light chain A isoform X1 [K04644]
- CLTB (142044444): clathrin light chain B isoform X1 [K04645]
- CLTC (142033176): clathrin heavy chain 1 isoform X1 [K04646]
- CLTCL1 (142037314): clathrin heavy chain 2 isoform X1 [K04646]
- MCOLN1 (142029962): mucolipin 1 [K04992]
- MCOLN2 (142036096): mucolipin 2 [K04993]
- CLCN7 (142045647): chloride channel 7 [K05016]
- TLR3 (142030798): LOW QUALITY PROTEIN: toll-like receptor 3 [K05401]
- TLR7 (142044722): toll-like receptor 7 [K05404]
- PLA2G15 (142036757): lysophospholipase III [K06129; EC 3.1.1.5]
- CD63 (142041074): CD63 antigen [K06497]
- LAMP2 (142043283): lysosome-associated membrane glycoprotein 2 isoform X1 [K06528]
- LAMP1 (142044803): lysosome-associated membrane glycoprotein 1 [K06528]
- CD164 (142039837): CD164 antigen [K06546]
- IGF2R (142034557): cation-independent mannose-6-phosphate receptor [K06564]
- MTOR (142030900): serine/threonine-protein kinase mTOR [K07203; EC 2.7.11.1]
- RPTOR (142038625): regulatory associated protein of mTOR [K07204]
- RAB7A (142042964): ras-related protein Rab-7a isoform X1 [K07897; EC 3.6.5.2]
- 142029844: ADP-ribosylation factor-like protein 8 [K07955]
- ARL8B (142042618): ADP-ribosylation factor-like protein 8 [K07955]
- ARL8A (142043634): ADP-ribosylation factor-like protein 8 [K07955]
- SLC2A6 (142043616): MFS transporter, SP family, solute carrier family 2 (facilitated glucose transporter), member 6 [K08144]
- GNPTAB (142042044): UDP-N-acetylglucosamine-lysosomal-enzyme [K08239; EC 2.7.8.17]
- MLST8 (142045438): target of rapamycin complex subunit LST8 [K08266]
- BLOC1S4 (142028885): biogenesis of lysosome-related organelles complex 1 subunit 4 [K08366]
- STX17 (142028880): syntaxin 17 [K08491]
- SNAP29 (142037311): synaptosomal-associated protein 29 [K08509]
- VAMP8 (142038348): vesicle-associated membrane protein 8 [K08512]
- VAMP7 (142043212): vesicle-associated membrane protein 7 [K08515]
- CTSZ (142026817): cathepsin Z [K08568; EC 3.4.18.1]
- TFE3 (142025915): transcription factor E3 [K09105]
- MITF (142042851): microphthalmia-associated transcription factor [K09455]
- GNPTG (142045296): N-acetylglucosamine-1-phosphate transferase, gamma subunit [K10087]
- HGSNAT (142033293): heparan-alpha-glucosaminide N-acetyltransferase [K10532; EC 2.3.1.78]
- TELO2 (142025660): telomere length regulation protein [K11137]
- AP2A2 (142040248): AP-2 complex subunit alpha-2 isoform X1 [K11824]
- AP2B1 (142033020): AP-2 complex subunit beta isoform X1 [K11825]
- AP2M1 (142032650): AP-2 complex subunit mu [K11826]
- AP2S1 (142026578): AP-2 complex subunit sigma [K11827]
- SLC17A5 (142039692): MFS transporter, ACS family, solute carrier family 17 (sodium-dependent inorganic phosphate cotransporter), member 5 [K12301]
- ENTPD4 (142038276): ectonucleoside triphosphate diphosphohydrolase 4 [K12305; EC 3.6.1.6]
- GLB1 (142043959): beta-galactosidase [K12309; EC 3.2.1.23]
- CTBS (142036097): di-N-acetylchitobiase [K12310; EC 3.2.1.-]
- MAN2B1 (142029878): lysosomal alpha-mannosidase [K12311; EC 3.2.1.24]
- GAA (142038618): lysosomal alpha-glucosidase [K12316; EC 3.2.1.20]
- 142045365: lysosomal alpha-glucosidase [K12316; EC 3.2.1.20]
- SLC11A1 (142031660): natural resistance-associated macrophage protein 1 [K12347]
- ASAH1 (142030760): acid ceramidase [K12348; EC 3.5.1.23]
- SMPD1 (142041491): sphingomyelin phosphodiesterase [K12350; EC 3.1.4.12]
- CLN6 (142038835): ceroid-lipofuscinosis neuronal protein 6 [K12359]
- CLN8 (142040890): ceroid-lipofuscinosis neuronal protein 8 [K12360]
- HEXB (142026770): beta-hexosaminidase subunit beta [K12373; EC 3.2.1.52]
- HEXA (142039244): beta-hexosaminidase subunit alpha [K12373; EC 3.2.1.52]
- PSAP (142030008): saposin [K12382]
- 142030010: saposin [K12382]
- GM2A (142044340): ganglioside GM2 activator [K12383]
- SCARB2 (142036086): lysosome membrane protein 2 [K12384]
- CTNS (142033145): cystinosin [K12386]
- LAPTM4B (142029201): lysosomal-associated transmembrane protein [K12387]
- LAPTM5 (142040193): lysosomal-associated transmembrane protein [K12387]
- LAPTM4A (142040808): lysosomal-associated transmembrane protein [K12387]
- SORT1 (142043633): sortilin [K12388]
- CLN5 (142039492): ceroid-lipofuscinosis neuronal protein 5 [K12390]
- AP1G1 (142036505): AP-1 complex subunit gamma-1 [K12391]
- AP1B1 (142037432): AP-1 complex subunit beta-1 [K12392]
- AP1M2 (142029907): AP-1 complex subunit mu [K12393]
- AP1M1 (142035688): AP-1 complex subunit mu [K12393]
- AP1S1 (142037753): AP-1 complex subunit sigma 1/2 [K12394]
- AP1S2 (142044640): AP-1 complex subunit sigma 1/2 [K12394]
- AP1S3 (142032782): AP-1 complex subunit sigma-3 [K12395]
- AP3D1 (142035747): AP-3 complex subunit delta [K12396]
- AP3B1 (142027216): AP-3 complex subunit beta [K12397]
- AP3B2 (142038538): AP-3 complex subunit beta [K12397]
- AP3S1 (142026948): AP-3 complex subunit sigma [K12399]
- AP3S2 (142038858): AP-3 complex subunit sigma [K12399]
- AP4E1 (142039080): AP-4 complex subunit epsilon-1 [K12400]
- AP4B1 (142043498): AP-4 complex subunit beta-1 [K12401]
- AP4M1 (142037743): AP-4 complex subunit mu-1 [K12402]
- AP4S1 (142032130): AP-4 complex subunit sigma-1 [K12403]
- GGA3 (142038766): ADP-ribosylation factor-binding protein GGA [K12404]
- GGA1 (142041772): ADP-ribosylation factor-binding protein GGA [K12404]
- GGA2 (142045348): ADP-ribosylation factor-binding protein GGA [K12404]
- CTSA (142028395): cathepsin A (carboxypeptidase C) [K13289; EC 3.4.16.5]
- NPC2 (142032076): Niemann-Pick C2 protein [K13443]
- TPCN2 (142040393): two pore calcium channel protein 2 [K14077]
- SLC36A4 (142041365): solute carrier family 36 (proton-coupled amino acid transporter) [K14209]
- 142044307: solute carrier family 36 (proton-coupled amino acid transporter) [K14209]
- ACP5 (142030564): tartrate-resistant acid phosphatase type 5 [K14379; EC 3.1.3.2]
- SLC15A4 (142037250): solute carrier family 15 (peptide/histidine transporter), member 3/4 [K14638]
- SLC15A3 (142040593): solute carrier family 15 (peptide/histidine transporter), member 3/4 [K14638]
- SLC38A9 (142027317): solute carrier family 38 (sodium-coupled neutral amino acid transporter), member 9 [K14995]
- SLC29A3 (142030013): solute carrier family 29 (equilibrative nucleoside transporter), member 1/2/3 [K15014]
- 142043415: Ras-related GTP-binding protein A/B [K16185]
- RRAGD (142039742): Ras-related GTP-binding protein C/D [K16186]
- RRAGC (142040014): Ras-related GTP-binding protein C/D [K16186]
- BLOC1S2 (142030199): biogenesis of lysosome-related organelles complex 1 subunit 2 [K16750]
- TPCN1 (142037396): two pore calcium channel protein 1 [K16896]
- VPS26A (142029999): vacuolar protein sorting-associated protein 26A [K18466]
- VPS26B (142034143): vacuolar protein sorting-associated protein 26B [K18466]
- VPS29 (142037174): vacuolar protein sorting-associated protein 29 isoform X1 [K18467]
- 142037324: vacuolar protein sorting-associated protein 29 [K18467]
- VPS35 (142036700): vacuolar protein sorting-associated protein 35 isoform X1 [K18468]
- AP5Z1 (142045174): AP-5 complex subunit zeta-1 [K19025]
- SPG11 (142038850): spatacsin [K19026]
- ZFYVE26 (142032168): zinc finger FYVE domain-containing protein 26 [K19027]
- LITAF (142045123): lipopolysaccharide-induced tumor necrosis factor-alpha factor [K19363]
- VPS13A (142027070): vacuolar protein sorting-associated protein 13A/C [K19525]
- VPS13C (142039156): vacuolar protein sorting-associated protein 13A/C [K19525]
- SNAPIN (142037001): SNARE-associated protein Snapin [K20002]
- 142026966: oxysterol-binding protein-related protein 1/2 [K20174]
- OSBPL1A (142029001): oxysterol-binding protein-related protein 1/2 [K20174]
- VPS11 (142034281): vacuolar protein sorting-associated protein 11 [K20179]
- VPS16 (142035755): vacuolar protein sorting-associated protein 16 [K20180]
- VPS18 (142032267): vacuolar protein sorting-associated protein 18 [K20181]
- VPS33A (142037178): vacuolar protein sorting-associated protein 33A [K20182]
- VPS39 (142032237): Vam6/Vps39-like protein vacuolar protein sorting-associated protein 39 [K20183]
- VPS41 (142043247): vacuolar protein sorting-associated protein 41 [K20184]
- BLOC1S1 (142041080): biogenesis of lysosome-related organelles complex 1 subunit 1 [K20185]
- BLOC1S6 (142039061): biogenesis of lysosome-related organelles complex 1 subunit 6 [K20188]
- DTNBP1 (142042415): dysbindin [K20189]
- LAMTOR1 (142041466): ragulator complex protein LAMTOR1 [K20397]
- LAMTOR2 (142036391): ragulator complex protein LAMTOR2 [K20398]
- LAMTOR4 (142037756): ragulator complex protein LAMTOR4 [K20399]
- 142027181: DEP domain-containing mTOR-interacting protein [K20402]
- DEPTOR (142029274): DEP domain-containing mTOR-interacting protein [K20402]
- TTI1 (142028338): TELO2-interacting protein 1 [K20403]
- OSBPL6 (142031230): oxysterol-binding protein-related protein 3/6/7 [K20463]
- OSBPL7 (142035085): oxysterol-binding protein-related protein 3/6/7 [K20463]
- OSBPL3 (142041792): oxysterol-binding protein-related protein 3/6/7 [K20463]
- OSBPL5 (142040273): oxysterol-binding protein-related protein 5 [K20464]
- KXD1 (142035649): KxDL motif-containing protein 1 [K20818]
- BORCS6 (142039740): BLOC-1 related complex subunit 6 [K20820]
- BORCS7 (142030316): BLOC-1 related complex subunit 7 [K20821]
- FIG4 (142039834): phosphatidylinositol 3,5-bisphosphate 5-phosphatase [K22913; EC 3.1.3.-]
- PLEKHM1 (142034627): pleckstrin homology domain-containing family M member 1 [K23282]
- OSTM1 (142039789): osteopetrosis-associated transmembrane protein 1 (chloride channel 7 beta subunit) [K23863]
- DMXL1 (142026699): rabconnectin-3a [K24155]
- DMXL2 (142039077): rabconnectin-3a [K24155]
- ROGDI (142045695): protein rogdi [K24628]
- WDR7 (142027531): rabconnectin-3b [K24738]
- NCOA7 (142039863): nuclear receptor coactivator 7 [K25442]
- GPR155 (142031258): lysosomal cholesterol signaling protein [K28455]

The pathway described above: Lysosome - Buteo buteo (common buzzard)
KEGG pathway bbut04142
Class: Cellular Processes > Transport and catabolism
